Organism: Brassica rapa FPsc
Source: Brapa_fpscCyc enzyme list, placed on PMN pathways by enzyme name (computationally predicted pathway/genome database)

Steps:
1. pyridoxine 5'-phosphate + H2O => pyridoxine + phosphate (EC 3.1.3.74; location: periplasm (sensu Gram-negative Bacteria))
   no enzyme is linked to this step in the database
   follows step 2
2. ATP + pyridoxine => H+ + ADP + pyridoxine 5'-phosphate (EC 2.7.1.35)
   no enzyme is linked to this step in the database
   follows step 3, 4
3. dioxygen + pyridoxine 5'-phosphate => hydrogen peroxide + pyridoxal 5'-phosphate (EC 1.4.3.5)
   enzyme: pyridoxine 5'-phosphate oxidase, encoded by Brara.D02804, Brara.C02521
   follows step 4, 5
4. H+ + NADPH + pyridoxal <=> NADP+ + pyridoxine (EC 1.1.1.65)
   enzyme: pyridoxine 4-dehydrogenase, encoded by Brara.G01324, Brara.H02951, Brara.J00858
   follows step 5
5. pyridoxal + ATP => pyridoxal 5'-phosphate + H+ + ADP (EC 2.7.1.35)
   enzyme: pyridoxal kinase, encoded by Brara.D00828
   follows step 9, 3
6. pyridoxamine 5'-phosphate + H2O => pyridoxamine + phosphate (EC 3.1.3.74)
   no enzyme is linked to this step in the database
   follows step 8, 7
7. ATP + pyridoxamine => H+ + ADP + pyridoxamine 5'-phosphate (EC 2.7.1.35)
   no enzyme is linked to this step in the database
   follows step 8
8. dioxygen + H2O + pyridoxamine 5'-phosphate => ammonium + hydrogen peroxide + pyridoxal 5'-phosphate (EC 1.4.3.5)
   enzyme: pyridoxamine 5'-phosphate oxidase, encoded by Brara.D02804, Brara.C02521
   follows step 6
9. pyridoxal 5'-phosphate + H2O => pyridoxal + phosphate (EC 3.1.3.74; location: periplasm (sensu Gram-negative Bacteria), cytosol)
   enzyme: pyridoxal phosphatase, encoded by Brara.C01088, Brara.E01162, Brara.B00043, Brara.B01097, Brara.E00743, Brara.J02894, Brara.J01323, Brara.J01324, Brara.I04289
   follows step 5, 3

Genes (15): Brara.D02804, Brara.C02521, Brara.G01324, Brara.H02951, Brara.J00858, Brara.D00828, Brara.C01088, Brara.E01162, Brara.B00043, Brara.B01097, Brara.E00743, Brara.J02894, Brara.J01323, Brara.J01324, Brara.I04289

Pathway name: pyridoxal 5'-phosphate salvage II (plants)

Identifier: PWY-7204
Synonyms: vitamin B6 salvage (plants)
Pathway class: Vitamin B6 Biosynthesis
Evidence in the reference record: computational

Summary (from the reference record of this pathway):
Vitamin B6 is a group term for pyridoxal (PL), pyridoxine (PN), pyridoxamine (PM) and their 5'-phosphorylated derivatives pyridoxal 5'-phosphate (PLP), pyridoxine 5'-phosphate (PNP) and pyridoxamine 5'-phosphate (PMP) which are also referred to as vitamers. Plants, fungi and bacteria possess the biosynthetic capability to produce vitamin B6 via a de novo PLP biosynthesis [PMID 17822383] however auxotrophic organisms such as mammalians require the external uptake of the non-phosphorylated vitamers which are then being converted to PLP in the intracellular vitamin B6 salvage pathway [PMID 15483325]. Pyridoxal 5'-phosphate is considered the active form of vitamin B6 and is involved as essential cofactor in amino acid biosynthetic pathways [PMID 7840669] [PMID 11402193] [PMID 11344332] and a diversity of other enzymatic reactions [PMID 17512961] [PMID 19145213]. In plants, PLP is known as cofactor of various key enzymes which play a role in ethylene biosynthesis [PMID 10557240], chlorophyll and tetrapyrrole synthesis [PMID 12767809], de novo sphingolipid biosynthesis [PMID 11171191] and carbohydrate metabolism [PMID 6778873]. Moreover, vitamers have been shown to have antioxidant properties impeding the formation of reactive oxygen species (ROS) and are considered to be involved in stress response pathways [PMID 10687384] [PMID 17227548] [PMID 19903353] [PMID 19145213]. The vitamin B6 salvage pathway for plants is very similar to the bacterial variant (see pyridoxal 5'-phosphate salvage I). Three enzymes from plants catalyzing main reactions in the salvage pathway have been characterized so far. The non-phophorylated vitamers PL, PN, and PM are phosphorylated to PLP, PNP, and PMP through pyridoxal kinase(s). So far the phosphorylation of pyridoxal to pyridoxal 5'-phosphate has been demonstrated in wheat and Arabidopsis. Although not tested as substrates in these experiments it is expected that the pyridoxal kinase works likewise with pyridoxine and pyridoxamine [PMID 12244454] [PMID 15499907]. The reverse reactions catalyzed by phosphatases have been suggested based on homologues of microbial and animal genes that exist in plant genomes but no enzymes have been reported yet. The formed phosphorylated vitamers, i.e. pyridoxine 5'-phosphate and pyridoxamine 5'-phosphate are converted to pyridoxal 5'-phosphate by the catalytic action of pyridoxine/pyrimidine 5'-phosphate oxidases [PMID 17224143] [PMID 7138019]. In addition, a pyridoxal reductase from Arabidopsis has been purified that catalyzes the NADPH-dependent reduction of pyridoxal to pyridoxine [PMID 21533842]. Hence, it appears that plants, with the vitamin B6 salvage pathway, maintain pools of the various vitamers and possess the ability to generate and recycle non-phosphorylated and phosphorylated forms which upon demand generate the active vitamin B6 pyridoxal 5'-phosphate.
